Reactions with no subsystem in Mariniradius saccharolyticus AK6
Subsystem of EMBL GEMs Mariniradius saccharolyticus AK6, a genome-scale metabolic model of Mariniradius saccharolyticus AK6. It holds 19 reactions and 14 genes.

1. 4 carboxymuconolactone decarboxylase (CMLDC), EC 4.1.1.44
   4-Carboxymuconolactone → CO2 + H+ + 5-Oxo-4,5-dihydrofuran-2-acetate  (cytosol)
   Genes: WP_008628276.1

2. CYSS2, EC 2.5.1.47
   O-Acetyl-L-serine + Thiosulfate → Acetate + S-Sulfo-L-cysteine  (cytosol)
   Genes: WP_008631541.1

3. Cysteine transaminase irreversible (CYSTAi), EC 2.6.1.3
   L-Glutamate + Mercaptopyruvate → 2-Oxoglutarate + L-Cysteine  (cytosol)

4. Cysteine lyase (nadph) (CYSLY3)
   L-Cysteine + H+ + NADPH → L-Alanine + Hydrogen sulfide + NADP+  (cytosol)
   Genes: WP_008631454.1

5. Biomass reaction (Growth)
   0.000215957 10-Formyltetrahydrofolate + 0.497466 L-Alanine + 0.000215957 S-Adenosyl-L-methionine + 0.286451 L-Arginine + 0.233442 L-Asparagine + 0.233442 L-Aspartate + 52.4155 ATP + 0.00504062 Calcium + 0.00504062 Chloride + 0.000557809 CoA + 9.68419e-05 Co2+ + 0.129292 CTP + 0.000686609 Cu2+ + 0.0886878 L-Cysteine + 0.0253397 DATP + 0.0261638 DCTP + 0.0261638 DGTP + 0.0253397 DTTP + 0.000215957 FAD + 0.00650293 Fe2+ + 0.00756142 Fe3+ + 0.254849 L-Glutamine + 0.254849 L-Glutamate + 0.59329 Glycine + 0.208303 GTP + 47.0666 H2O + 0.0917461 L-Histidine + 0.281354 L-Isoleucine + 0.189029 Potassium + 0.436303 L-Leucine + 0.332324 L-Lysine + 0.148832 L-Methionine + 0.00840103 Magnesium + 0.000215957 5,10-Methylenetetrahydrofolate + 0.000669178 Mn2+ + 9.68419e-05 Menaquinol 8 + 0.00177318 NAD+ + 0.000432883 NADP+ + 0.179414 L-Phenylalanine + 0.214074 L-Proline + 0.000215957 Pyridoxal 5'-phosphate + 0.000215957 Riboflavin + 0.208977 L-Serine + 0.004201 Sulfate + 0.000215957 5,6,7,8-Tetrahydrofolate + 0.000215957 Thiamine diphosphate + 0.245675 L-Threonine + 0.0550478 L-Tryptophan + 0.133541 L-Tyrosine + 0.0968419 Undecaprenyl-diphospho-N-acetylmuramoyl-(N-acetylglucosamine)-L-ala-D-glu-meso-2,6-diaminopimeloyl-D-ala-D-ala + 0.139553 UTP + 0.409798 L-Valine + 0.000330231 Zinc → 52.2462 ADP + 52.2462 H+ + 52.242 Phosphate + 0.749462 Diphosphate  (cytosol)

6. Cystathionine b synthase (CYSTS_2)
   L-Homocysteine + L-Serine → H2O + L Cystathionine  (cytosol)

7. Cystathionine g lyase (CYSTGL_1)
   H2O + L Cystathionine → 2-Oxobutanoate + L-Cysteine + Ammonium  (cytosol)
   Genes: WP_008629274.1

8. 3 hydroxyacyl CoA dehydratase  3 hydroxydodecanoyl CoA (ECOAH5_2)
   (S)-3-Hydroxydodecanoyl-CoA ⇌ H2O + Trans Dodec 2 enoyl CoA  (cytosol)

9. Glutathione peroxidase (GTHPe_1)
   Oxidized glutathione + 2 H2O ⇌ 2 Reduced glutathione + Hydrogen peroxide  (extracellular space)
   Genes: WP_008626763.1

10. 3 hydroxyacyl CoA dehydrogenase  acetoacetyl CoA (HACD1_2)
   Acetoacetyl-CoA + H+ + NADH ⇌ NAD+ + S 3 Hydroxybutyryl CoA  (cytosol)
   Genes: WP_008628301.1 or WP_008630469.1

11. 3 hydroxyacyl CoA dehydratase  3 hydroxybutanoyl CoA (ECOAH1_2)
   S 3 Hydroxybutyryl CoA ⇌ Crotonoyl-CoA + H2O  (cytosol)

12. IMP cyclohydrolase (ICH), EC 3.5.4.10
   5-Formamido-1-(5-phospho-D-ribosyl)imidazole-4-carboxamide → H2O + IMP  (cytosol)
   Genes: WP_008629253.1

13. KDOCT, EC 2.7.7.38
   CTP + 3-Deoxy-D-manno-2-octulosonate → CMP-3-deoxy-D-manno-octulosonate + Diphosphate  (cytosol)

14. Nicotinate phosphoribosyltransferase (NCTPPRT)
   Nicotinate D-ribonucleotide + Diphosphate ⇌ H+ + Nicotinate + 5-Phospho-alpha-D-ribose 1-diphosphate  (cytosol)
   Genes: WP_008628631.1

15. Phosphoglycerate kinase (PGK_1)
   3-Phospho-D-glyceroyl phosphate + ADP ⇌ 3-Phospho-D-glycerate + ATP  (cytosol)
   Genes: WP_008624228.1

16. Phosphoglycerate mutase (PGM_1), EC 5.4.2.12
   3-Phospho-D-glycerate ⇌ D-Glycerate 2-phosphate  (cytosol)
   Genes: WP_040480469.1

17. Pyruvate synthase (POR_2)
   CoA + Pyruvate + Ferredoxin (oxidized form 4:2) ⇌ Acetyl-CoA + CO2 + H+ + Ferredoxin (reduced form 4:2)  (cytosol)
   Genes: WP_008623271.1

18. PPGKr, EC 3.1.3.9
   D-Glucose 6-phosphate + H2O → D-Glucose + Phosphate  (cytosol)
   Genes: WP_040481147.1

19. Xylose isomerase (XYLI2i), EC 5.3.1.5
   D-Fructose → D-Glucose  (cytosol)
   Genes: WP_008630561.1